Pathway: Carbon fixation in photosynthetic organisms - Methylocystis heyeri
KEGG pathway mhey00710
Organism: Methylocystis heyeri (Prokaryotes > Bacteria > Alphaproteobacteria > Methylocystis)
Projected from a reference pathway through KEGG orthologs, so not all of it need apply to this organism.
Only part of this genome's gene assignments is listed here.
Class: Metabolism > Energy metabolism

[CAM (Crassulacean acid metabolism), dark (module M00168, complete in this genome)]
1. Phosphoenolpyruvate + CO2 => Oxaloacetate. Orthophosphate + Oxaloacetate <=> H2O + Phosphoenolpyruvate + CO2 (R00345, EC 4.1.1.31). Catalysed by phosphoenolpyruvate carboxylase: H2LOC_011810, H2LOC_017280.
2. Oxaloacetate => (S)-Malate. (S)-Malate + NAD+ <=> Oxaloacetate + NADH + H+ (R00342, EC 1.1.1.37). Catalysed by malate dehydrogenase: mdh (H2LOC_011990).

[CAM (Crassulacean acid metabolism), light (module M00169, complete in this genome)]
1. (S)-Malate <=> Pyruvate + CO2. (S)-Malate + NADP+ <=> Pyruvate + CO2 + NADPH + H+ (R00216, EC 1.1.1.40). Catalysed by malate dehydrogenase (oxaloacetate-decarboxylating)(NADP+): H2LOC_019405.
2. Pyruvate => Phosphoenolpyruvate. ATP + Pyruvate + Orthophosphate <=> AMP + Phosphoenolpyruvate + Diphosphate (R00206, EC 2.7.9.1). Catalysed by pyruvate, orthophosphate dikinase: H2LOC_009340.

[Reductive pentose phosphate cycle (Calvin cycle) (module M00165, partly present)]
1. CO2 + D-Ribulose 1,5-bisphosphate => 3-Phospho-D-glycerate. Reaction R00024.
2. 3-Phospho-D-glycerate => 3-Phospho-D-glyceroyl phosphate. ATP + 3-Phospho-D-glycerate <=> ADP + 3-Phospho-D-glyceroyl phosphate (R01512, EC 2.7.2.3). Catalysed by phosphoglycerate kinase: pgk (H2LOC_007715).
3. 3-Phospho-D-glyceroyl phosphate => D-Glyceraldehyde 3-phosphate. D-Glyceraldehyde 3-phosphate + Orthophosphate + NAD+ <=> 3-Phospho-D-glyceroyl phosphate + NADH + H+ (R01061, EC 1.2.1.12). Catalysed by glyceraldehyde 3-phosphate dehydrogenase (phosphorylating): gap (H2LOC_007725).
4. D-Glyceraldehyde 3-phosphate <=> Glycerone phosphate (R01015, EC 5.3.1.1). Catalysed by triosephosphate isomerase (TIM): H2LOC_015410.
5. D-Glyceraldehyde 3-phosphate + Glycerone phosphate => D-Fructose 1,6-bisphosphate. D-Fructose 1,6-bisphosphate <=> Glycerone phosphate + D-Glyceraldehyde 3-phosphate (R01068, EC 4.1.2.13). Catalysed by fructose-bisphosphate aldolase, class II: H2LOC_000255.
6. D-Fructose 1,6-bisphosphate => D-Fructose 6-phosphate. D-Fructose 1,6-bisphosphate + H2O <=> D-Fructose 6-phosphate + Orthophosphate (R00762, EC 3.1.3.11). Catalysed by fructose-1,6-bisphosphatase II / sedoheptulose-1,7-bisphosphatase: H2LOC_005025.
7. D-Fructose 6-phosphate + D-Glyceraldehyde 3-phosphate <=> D-Erythrose 4-phosphate + D-Xylulose 5-phosphate (R01067, EC 2.2.1.1). Catalysed by transketolase: tkt (H2LOC_000250).
8. D-Erythrose 4-phosphate + Glycerone phosphate => Sedoheptulose 1,7-bisphosphate. Sedoheptulose 1,7-bisphosphate <=> Glycerone phosphate + D-Erythrose 4-phosphate (R01829, EC 4.1.2.13). Catalysed by fructose-bisphosphate aldolase, class II: H2LOC_000255.
9. From the product of step 7: D-Erythrose 4-phosphate + D-Fructose 6-phosphate => Sedoheptulose 7-phosphate + D-Glyceraldehyde 3-phosphate. Reaction R08575.
10. From the product of step 8: Sedoheptulose 1,7-bisphosphate => Sedoheptulose 7-phosphate. Sedoheptulose 1,7-bisphosphate + H2O <=> Sedoheptulose 7-phosphate + Orthophosphate (R01845, EC 3.1.3.11, 3.1.3.37). Catalysed by fructose-1,6-bisphosphatase II / sedoheptulose-1,7-bisphosphatase: H2LOC_005025.
11. Sedoheptulose 7-phosphate + D-Glyceraldehyde 3-phosphate <=> D-Ribose 5-phosphate + D-Xylulose 5-phosphate (R01641, EC 2.2.1.1). Catalysed by transketolase: tkt.
12. D-Ribose 5-phosphate <=> D-Ribulose 5-phosphate (R01056, EC 5.3.1.6). Catalysed by ribose 5-phosphate isomerase A: rpiA (H2LOC_008845).
13. From the product of step 11: D-Xylulose 5-phosphate => D-Ribulose 5-phosphate. D-Ribulose 5-phosphate <=> D-Xylulose 5-phosphate (R01529, EC 5.1.3.1). Catalysed by ribulose-phosphate 3-epimerase: H2LOC_000260.
14. D-Ribulose 5-phosphate => D-Ribulose 1,5-bisphosphate. ATP + D-Ribulose 5-phosphate <=> ADP + D-Ribulose 1,5-bisphosphate (R01523, EC 2.7.1.19). Catalysed by phosphoribulokinase: H2LOC_000245.

[Further reactions]
Oxaloacetate => Phosphoenolpyruvate. ATP + Oxaloacetate <=> ADP + Phosphoenolpyruvate + CO2 (R00341, EC 4.1.1.49). Catalysed by phosphoenolpyruvate carboxykinase (ATP): H2LOC_013125.

[Modules complete in this genome]
CAM (Crassulacean acid metabolism), dark (M00168)
CAM (Crassulacean acid metabolism), light (M00169)
